Pathway: Adipocytokine signaling pathway - Vidua chalybeata (village indigobird)
KEGG pathway vcha04920
Organism: Vidua chalybeata (village indigobird) (Eukaryotes > Animals > Birds > Passeriformes)
Derived from the reference map by orthology, which does not show that the pathway is active here.
Only part of this genome's gene assignments is listed here.
Class: Organismal Systems > Endocrine system

Increased adipocyte volume and number are positively correlated with leptin production, and negatively correlated with production of adiponectin. Leptin is an important regulator of energy intake and metabolic rate primarily by acting at hypothalamic nuclei. Leptin exerts its anorectic effects by modulating the levels of neuropeptides such as NPY, AGRP, and alpha-MSH. This leptin action is through the JAK kinase, STAT3 phosphorylation, and nuclear transcriptional effect. Adiponectin lowers plasma glucose and FFAs. These effects are partly accounted for by adiponectin-induced AMPK activation, which in turn stimulates skeletal muscle fatty acid oxidation and glucose uptake. Furthermore, activation of AMPK by adiponectin suppresses endogenous glucose production, concomitantly with inhibition of PEPCK and G6Pase expression. The proinflammatory cytokine TNFalpha has been implicated as a link between obesity and insulin resistance. TNFalpha interferes with early steps of insulin signaling. Several data have shown that TNFalpha inhibits IRS1 tyrosine phosphorylation by promoting its serine phosphorylation. Among the serine/threonine kinases activated by TNFalpha, JNK, mTOR and IKK have been shown to be involved in this phosphorylation.

Interactions and regulation (reference wiring, genes placed by orthology)
* TNFRSF1A activates TRADD.
* TRADD activates TRAF2.
* TRAF2 indirectly activates MTOR, MAPK10/MAPK8/MAPK9 and CHUK/IKBKB/IKBKG.
* MTOR inhibits IRS1.
* CHUK/IKBKB/IKBKG phosphorylates NFKBIA/NFKBIE.
* CHUK/IKBKB/IKBKG inhibits IRS1 by phosphorylation.
* MAPK10/MAPK8/MAPK9 inhibits IRS1 by phosphorylation.
* TNFRSF1B activates TRAF2.
* NFKB1 dissociates from NFKBIA/NFKBIE.
* NFKB1 induces expression of SOCS3.
* SOCS3 inhibits IRS1, LEPR and JAK2.
* LEPR activates JAK2.
* LEPR indirectly activates PPARA and STK11.
* JAK2 activates STAT3 and PTPN11 by phosphorylation.
* STAT3 induces expression of SOCS3 and CPT1A/CPT1B.
* STAT3 represses expression of PPARGC1A and NPY.
* CPT1A/CPT1B is linked to ACSL1 group (ACSL1, ACSL5, ACSL3, ACSL4, ACSL6) via Acyl-CoA.
* ACSL1 group is linked to Fatty acid (relation type not given).
* PPARA induces expression of CPT1A/CPT1B.
* PPARA is linked to Long-chain fatty acid (relation type not given).
* STK11 activates PRKAA2 group (PRKAA2, PRKAA1, PRKAB2, PRKAB1, PRKAG3, PRKAG2, PRKAG1, 128783021 [PRKAA]) by phosphorylation.
* PRKAA2 group indirectly activates SLC2A1.
* PRKAA2 group indirectly inhibits PCK1 and G6PC2/G6PC3/G6PC1.
* PRKAA2 group inhibits ACACB by phosphorylation.
* ACACB is linked to CPT1A/CPT1B via Malonyl-CoA.
* PRKCQ activates CHUK/IKBKB/IKBKG and MAPK10/MAPK8/MAPK9.
* PRKCQ is linked to Diacylglycerol (relation type not given).
* AKT3/AKT1 is linked to N-Acylsphingosine (relation type not given).
* CD36 is linked to Fatty acid (relation type not given).
* LEP activates LEPR.
* ADIPOQ activates ADIPOR2/ADIPOR1.
* ADIPOR2/ADIPOR1 indirectly activates PPARA.
* ADIPOR2/ADIPOR1 binds APPL1.
* Calcium cation activates CAMKK2.
* CAMKK2 activates PRKAA2 group by phosphorylation.
* RXRA/RXRG is linked to 9-cis-Retinoic acid (relation type not given).

Genes
* G6PC2 (128790449): glucose-6-phosphatase [K01084; EC 3.1.3.9]
* G6PC3 (128800156): glucose-6-phosphatase [K01084; EC 3.1.3.9]
* G6PC1 (128800277): glucose-6-phosphatase [K01084; EC 3.1.3.9]
* PCK1 (128796846): phosphoenolpyruvate carboxykinase (GTP) [K01596; EC 4.1.1.32]
* ACSL1 (128787164): long-chain-fatty-acid---CoA ligase [K01897; EC 6.2.1.3]
* ACSL5 (128791688): long-chain-fatty-acid---CoA ligase [K01897; EC 6.2.1.3]
* ACSL3 (128793037): long-chain-fatty-acid---CoA ligase [K01897; EC 6.2.1.3]
* ACSL4 (128795430): long-chain-fatty-acid---CoA ligase [K01897; EC 6.2.1.3]
* ACSL6 (128795559): long-chain-fatty-acid---CoA ligase [K01897; EC 6.2.1.3]
* ACACB (128797086): acetyl-CoA carboxylase / biotin carboxylase 2 [K01946; EC 6.4.1.2, 6.3.4.14, 2.1.3.15]
* NFKB1 (128787060): nuclear factor NF-kappa-B p105 subunit [K02580]
* TNFRSF1A (128784028): tumor necrosis factor receptor superfamily member 1A [K03158]
* TRADD (128793691): tumor necrosis factor receptor type 1-associated DEATH domain protein [K03171]
* TRAF2 (128798683): TNF receptor-associated factor 2 [K03173; EC 2.3.2.27]
* MAPK10 (128787147): mitogen-activated protein kinase 8/9/10 (c-Jun N-terminal kinase) [K04440; EC 2.7.11.24]
* MAPK8 (128791294): mitogen-activated protein kinase 8/9/10 (c-Jun N-terminal kinase) [K04440; EC 2.7.11.24]
* MAPK9 (128795930): mitogen-activated protein kinase 8/9/10 (c-Jun N-terminal kinase) [K04440; EC 2.7.11.24]
* JAK2 (128781798): Janus kinase 2 [K04447; EC 2.7.10.2]
* AKT3 (128785101): RAC serine/threonine-protein kinase [K04456; EC 2.7.11.1]
* AKT1 (128789564): RAC serine/threonine-protein kinase [K04456; EC 2.7.11.1]
* CHUK (128791441): inhibitor of nuclear factor kappa-B kinase subunit alpha [K04467; EC 2.7.11.10]
* STAT3 (128800393): signal transducer and activator of transcription 3 [K04692]
* SOCS3 (128797862): suppressor of cytokine signaling 3 [K04696]
* NFKBIA (128789094): NF-kappa-B inhibitor alpha [K04734]
* LEPR (128792520): leptin receptor [K05062]
* TNFRSF1B (128799057): tumor necrosis factor receptor superfamily member 1B [K05141]
* NPY (128789472): neuropeptide Y [K05232]
* LEP (128787686): leptin [K05424]
* NFKBIE (128785327): NF-kappa-B inhibitor epsilon [K05872]
* CD36 (128788624): CD36 antigen [K06259]
* 128783021: 5'-AMP-activated protein kinase, catalytic alpha subunit [K07198; EC 2.7.11.31]
* PRKAA2 (128792503): 5'-AMP-activated protein kinase, catalytic alpha subunit [K07198; EC 2.7.11.31]
* PRKAA1 (128802446): 5'-AMP-activated protein kinase, catalytic alpha subunit [K07198; EC 2.7.11.31]
* PRKAB2 (128792047): 5'-AMP-activated protein kinase, regulatory beta subunit [K07199]
* PRKAB1 (128797359): 5'-AMP-activated protein kinase, regulatory beta subunit [K07199]
* PRKAG3 (128790669): 5'-AMP-activated protein kinase, regulatory gamma subunit [K07200]
* PRKAG2 (128799156): 5'-AMP-activated protein kinase, regulatory gamma subunit [K07200]
* PRKAG1 (128801596): 5'-AMP-activated protein kinase, regulatory gamma subunit [K07200]
* PPARGC1A (128787397): alpha peroxisome proliferator-activated receptor gamma coactivator 1-alpha [K07202]
* MTOR (128798811): serine/threonine-protein kinase mTOR [K07203; EC 2.7.11.1]
* IKBKB (128800921): inhibitor of nuclear factor kappa-B kinase subunit beta [K07209; EC 2.7.11.10]
* IKBKG (128801835): inhibitor of nuclear factor kappa-B kinase subunit gamma [K07210]
* PTPN11 (128797222): tyrosine-protein phosphatase non-receptor type 11 [K07293; EC 3.1.3.48]
* PPARA (128787973): peroxisome proliferator-activated receptor alpha [K07294]
* ADIPOQ (128792859): adiponectin [K07296]
* ADIPOR2 (128787776): adiponectin receptor [K07297]
* ADIPOR1 (128799426): adiponectin receptor [K07297]
* STK11 (128800449): serine/threonine-protein kinase 11 [K07298; EC 2.7.11.1]
* SLC2A1 (128799009): MFS transporter, SP family, solute carrier family 2 (facilitated glucose transporter), member 1 [K07299]
* CAMKK2 (128797364): calcium/calmodulin-dependent protein kinase kinase 2 [K07359; EC 2.7.11.17]
* RXRA (128798687): retinoid X receptor alpha [K08524]
* RXRG (128792214): retinoid X receptor gamma [K08526]
* APPL1 (128794214): DCC-interacting protein 13 alpha [K08733]
* CPT1A (128789405): carnitine O-palmitoyltransferase 1, liver isoform [K08765; EC 2.3.1.21]
* IRS1 (128793047): insulin receptor substrate 1 [K16172]
* PRKCQ (128788373): novel protein kinase C theta type [K18052; EC 2.7.11.13]
* CPT1B (128788504): carnitine O-palmitoyltransferase 1, muscle isoform [K19523; EC 2.3.1.21]
